Jannaschia sp. W003
===================

Carbohydrate-active enzymes of this genome, by CAZy family (locus or protein name [GenBank protein]).
Taxonomy ID: 2867012
Lineage: cellular organisms; Bacteria; Pseudomonadati; Pseudomonadota; Alphaproteobacteria; Rhodobacterales; Roseobacteraceae; Jannaschia; unclassified Jannaschia
Glycoside Hydrolases (GH) in 32 proteins; GlycosylTransferases (GT) in 64 proteins; Polysaccharide Lyases (PL) in 1 proteins; Carbohydrate Esterases (CE) in 2 proteins; Carbohydrate-Binding Modules (CBM) in 5 proteins

GH1 (1): K3554_10955 [UWQ20505.1]
GH3 (1): K3554_12755 [UWQ20833.1]
GH13 (8): K3554_15235 [UWQ21304.1]; K3554_10930 [UWQ20500.1]; K3554_01575 [UWQ21748.1]; K3554_01605 (TreY) [UWQ21754.1]; K3554_01580 (TreS) [UWQ21749.1]; K3554_06665 [UWQ22702.1]; K3554_08005 [UWQ19965.1]; K3554_08000 [UWQ19964.1]
GH16 (1): K3554_00695 [UWQ21586.1]
GH23 (5): K3554_07130 [UWQ22788.1]; K3554_07060 [UWQ22777.1]; K3554_07830 [UWQ22923.1]; K3554_15100 [UWQ21279.1]; K3554_10445 [UWQ20413.1]
GH36 (1): K3554_06240 [UWQ22621.1]
GH42 (1): K3554_06215 [UWQ22616.1]
GH63 (1): K3554_16295 [UWQ23136.1]
GH77 (1): K3554_01600 (MalQ) [UWQ21753.1]
GH102 (1): K3554_02820 (fragment) [UWQ21981.1]
GH103 (4): K3554_05865 [UWQ22549.1]; K3554_15955 [UWQ21440.1]; K3554_07305 [UWQ22821.1]; K3554_09250 [UWQ20190.1]
GH108 (1): K3554_13745 [UWQ21021.1]
GH188 (1): K3554_06325 [UWQ22637.1]
GHnc (2): K3554_16035 [UWQ21455.1]; K3554_13620 [UWQ20997.1]
GT1 (1): K3554_12255 [UWQ20743.1]
GT2 (21): K3554_02130 [UWQ21850.1]; K3554_03450 [UWQ22101.1]; K3554_00640 [UWQ21575.1]; K3554_00670 [UWQ21581.1]; K3554_11045 (MdoH) [UWQ20523.1]; K3554_01900 [UWQ21806.1]; K3554_02185 [UWQ21860.1]; K3554_16395 [UWQ23160.1]; K3554_14045 (fragment) [UWQ21078.1]; K3554_00645 [UWQ21576.1]; K3554_00700 [UWQ21587.1]; K3554_14060 (fragment) [UWQ21080.1]; K3554_16640 [UWQ23217.1]; K3554_00690 [UWQ21585.1]; K3554_02150 [UWQ21854.1]; K3554_16730 [UWQ23185.1]; K3554_03310 [UWQ22073.1]; K3554_00725 [UWQ21592.1]; K3554_00715 [UWQ21590.1]; K3554_16650 [UWQ23219.1]; K3554_08010 [UWQ19966.1]
GT4 (20): K3554_16770 [UWQ23193.1]; K3554_16760 [UWQ23191.1]; K3554_00545 [UWQ21560.1]; K3554_16775 [UWQ23194.1]; K3554_16750 (fragment) [UWQ23189.1]; K3554_04195 [UWQ22241.1]; K3554_00635 [UWQ21574.1]; K3554_16175 [UWQ23100.1]; K3554_04395 [UWQ22279.1]; K3554_15315 [UWQ21319.1]; K3554_00320 (fragment) [UWQ21516.1]; K3554_00335 (fragment) [UWQ21518.1]; K3554_16710 [UWQ23181.1]; K3554_16220 [UWQ23107.1]; K3554_00330 (fragment) [UWQ22957.1]; K3554_02095 [UWQ21843.1]; K3554_15300 [UWQ21317.1]; K3554_01465 [UWQ21727.1]; K3554_08120 [UWQ19986.1]; K3554_08105 [UWQ19983.1]
GT4+GT4 (1): K3554_16155 (fragment) [UWQ23105.1]
GT5 (1): K3554_08135 (GlgA) [UWQ19988.1]
GT14 (2): K3554_04535 [UWQ22306.1]; K3554_03080 [UWQ22029.1]
GT19 (1): K3554_10750 (LpxB) [UWQ20468.1]
GT20 (1): K3554_15295 [UWQ21316.1]
GT26 (1): K3554_16665 [UWQ23222.1]
GT28 (1): K3554_12315 [UWQ20754.1]
GT30 (1): K3554_01410 [UWQ21716.1]
GT32 (1): K3554_14985 [UWQ21258.1]
GT51 (3): K3554_03170 (MtgA) [UWQ22045.1]; K3554_00915 [UWQ21621.1]; K3554_09455 [UWQ20227.1]
GT107+GT107 (1): K3554_08540 [UWQ20059.1]
GT119 (2): K3554_12320 [UWQ20755.1]; K3554_05675 (RodA) [UWQ22513.1]
GTnc (6): K3554_00705 [UWQ21588.1]; K3554_16675 [UWQ23175.1]; K3554_03005 (PseG) [UWQ22018.1]; K3554_01740 [UWQ21778.1]; K3554_10205 [UWQ20369.1]; K3554_10200 [UWQ20368.1]
PL5 (1): K3554_03415 [UWQ22094.1]
CE4 (1): K3554_09075 (PuuE) [UWQ20158.1]
CE11 (1): K3554_12275 (LpxC) [UWQ20746.1]
CBM48+GH13 (3): K3554_01595 (TreZ) [UWQ21752.1]; K3554_01585 (GlgB) [UWQ21750.1]; K3554_01590 (GlgX) [UWQ21751.1]
CBM50 (1): K3554_10970 [UWQ20508.1]
CBM50+CBM50 (1): K3554_13180 [UWQ20913.1]